Organism: Oryza sativa Japonica Group

Receptors in cell-cell communication lists:
- Os06g0560000 (Solute carrier family 40 member 1): listed by PlantPhoneDB; from orthologs

Ligand: LAC24
Protein name: Laccase-24